# RNA processing > RNA export > receptor-mediated nuclear transport > cargo adapter protein activities

Organism: Lotus japonicus
Source: MapMan bin assignment (MapMan store resource 543)

RNA processing > RNA export > receptor-mediated nuclear transport > cargo adapter protein activities > trimethylguanosine-capped RNA import adaptor (Snurportin) (1):
- lotjagi1g1v0238900

RNA processing > RNA export > receptor-mediated nuclear transport > cargo adapter protein activities > snRNA export adaptor (PHAX) (1):
lotjagi1g1v0366000

Identifier: 16.3.1.2
Parent bin: RNA processing > RNA export > receptor-mediated nuclear transport
Child terms with annotated genes: RNA processing > RNA export > receptor-mediated nuclear transport > cargo adapter protein activities > trimethylguanosine-capped RNA import adaptor (Snurportin) (1); RNA processing > RNA export > receptor-mediated nuclear transport > cargo adapter protein activities > snRNA export adaptor (PHAX) (1)
